A KEGG organism pathway
Organism: Halobacterium litoreum (Prokaryotes > Archaea > Methanobacteriota > Halobacterium)
Genes are placed on KEGG's reference pathway by orthology. The organism may not use every step.

[Reaction sequence 1]
1) Pyruvate + Thiamin diphosphate => 2-(alpha-Hydroxyethyl)thiamine diphosphate. Pyruvate + Thiamin diphosphate <=> 2-(alpha-Hydroxyethyl)thiamine diphosphate + CO2 (R00014, EC 1.2.4.1). Catalysed by pyruvate dehydrogenase E1 component subunit alpha: pdhA (LT972_01775), pdhA (LT972_13430); pyruvate dehydrogenase E1 component subunit beta: LT972_13435.
2) 2-(alpha-Hydroxyethyl)thiamine diphosphate + Enzyme N6-(lipoyl)lysine <=> [Dihydrolipoyllysine-residue acetyltransferase] S-acetyldihydrolipoyllysine + Thiamin diphosphate (R03270, EC 1.2.4.1). Catalysed by pyruvate dehydrogenase E1 component subunit alpha: pdhA; pyruvate dehydrogenase E1 component subunit beta: LT972_13435.
3) [Dihydrolipoyllysine-residue acetyltransferase] S-acetyldihydrolipoyllysine => Acetyl-CoA + Enzyme N6-(dihydrolipoyl)lysine. Acetyl-CoA + Enzyme N6-(dihydrolipoyl)lysine <=> CoA + [Dihydrolipoyllysine-residue acetyltransferase] S-acetyldihydrolipoyllysine (R02569, EC 2.3.1.12). Catalysed by pyruvate dehydrogenase E2 component (dihydrolipoyllysine-residue acetyltransferase): LT972_13440.
Alternative to steps 1-3: Pyruvate => Acetyl-CoA. Pyruvate + CoA + NAD+ <=> Acetyl-CoA + CO2 + NADH + H+ (R00209, EC 1.2.1.104). Catalysed by pyruvate dehydrogenase E1 component subunit alpha: pdhA; pyruvate dehydrogenase E1 component subunit beta: LT972_13435; dihydrolipoyl dehydrogenase: lpdA (LT972_12110), lpdA (LT972_13445); pyruvate dehydrogenase E2 component (dihydrolipoyllysine-residue acetyltransferase): LT972_13440. Alternatively: 2 Reduced ferredoxin + Acetyl-CoA + CO2 + 2 H+ <=> 2 Oxidized ferredoxin + Pyruvate + CoA (R01196, EC 1.2.7.1). Catalysed by pyruvate ferredoxin oxidoreductase alpha subunit: LT972_04735; pyruvate ferredoxin oxidoreductase beta subunit: LT972_04740.
4) Enzyme N6-(dihydrolipoyl)lysine <=> Enzyme N6-(lipoyl)lysine. Enzyme N6-(dihydrolipoyl)lysine + NAD+ <=> Enzyme N6-(lipoyl)lysine + NADH + H+ (R07618, EC 1.8.1.4). Catalysed by dihydrolipoyl dehydrogenase: lpdA.

[Reaction sequence 2]
1) Glycine + Lipoylprotein <=> [Protein]-S8-aminomethyldihydrolipoyllysine + CO2 (R03425, EC 1.4.4.2). Catalysed by glycine cleavage system P protein (glycine dehydrogenase) subunit 1: gcvPA (LT972_03520); glycine cleavage system P protein (glycine dehydrogenase) subunit 2: gcvPB (LT972_03525).
2) [Protein]-S8-aminomethyldihydrolipoyllysine + Tetrahydrofolate <=> Dihydrolipoylprotein + 5,10-Methylenetetrahydrofolate + Ammonia (R04125, EC 2.1.2.10). Catalysed by glycine cleavage system T protein (aminomethyltransferase): gcvT (LT972_03510), LT972_12655.
3) Dihydrolipoylprotein <=> Lipoylprotein. Dihydrolipoylprotein + NAD+ <=> Lipoylprotein + NADH + H+ (R03815, EC 1.8.1.4). Catalysed by dihydrolipoyl dehydrogenase: lpdA.
4) From the substrate of step 2: Glycine + Tetrahydrofolate => Ammonia + 5,10-Methylenetetrahydrofolate. Glycine + Tetrahydrofolate + NAD+ <=> 5,10-Methylenetetrahydrofolate + Ammonia + CO2 + NADH + H+ (R01221, EC 1.4.1.27). Catalysed by glycine cleavage system P protein (glycine dehydrogenase) subunit 1: gcvPA; glycine cleavage system P protein (glycine dehydrogenase) subunit 2: gcvPB; dihydrolipoyl dehydrogenase: lpdA; glycine cleavage system T protein (aminomethyltransferase): gcvT, LT972_12655; glycine cleavage system H protein: gcvH (LT972_03515).

[Reaction sequence 3 (genes listed for only part of it)]
1) Octanoyl-[acp] => [Lipoyl-carrier protein E2]-N6-octanoyl-L-lysine. Reaction R12427. No gene is listed for this step.
2) [Lipoyl-carrier protein E2]-N6-octanoyl-L-lysine => Enzyme N6-(dihydrolipoyl)lysine. [Lipoyl-carrier protein E2]-N6-octanoyl-L-lysine + [Fe-S] cluster scaffold protein carrying a [4Fe-4S]2+ cluster + 2 S-Adenosyl-L-methionine + 2 Reduced [2Fe-2S] ferredoxin + 8 H+ <=> Enzyme N6-(dihydrolipoyl)lysine + [Fe-S] cluster scaffold protein + 2 Hydrogen sulfide + 4 Fe2+ + 2 L-Methionine + 2 5'-Deoxyadenosine + 2 Oxidized [2Fe-2S] ferredoxin (R12423, EC 2.8.1.8). Catalysed by lipoyl synthase: lipA (LT972_13425).
3) From the substrate of step 1: Octanoyl-[acp] => [Glycine cleavage system H]-N6-octanoyl-L-lysine. Reaction R12428. No gene is listed for this step.
4) [Glycine cleavage system H]-N6-octanoyl-L-lysine => Dihydrolipoylprotein. [Glycine cleavage system H]-N6-octanoyl-L-lysine + [Fe-S] cluster scaffold protein carrying a [4Fe-4S]2+ cluster + 2 S-Adenosyl-L-methionine + 2 Reduced [2Fe-2S] ferredoxin + 8 H+ <=> Dihydrolipoylprotein + [Fe-S] cluster scaffold protein + 2 Hydrogen sulfide + 4 Fe2+ + 2 L-Methionine + 2 5'-Deoxyadenosine + 2 Oxidized [2Fe-2S] ferredoxin (R12424, EC 2.8.1.8). Catalysed by lipoyl synthase: lipA.

[Further reactions]
Dihydrolipoylprotein => Enzyme N6-(dihydrolipoyl)lysine. Dihydrolipoylprotein + Lipoyl-carrier protein E2 <=> Glycine cleavage system H + Enzyme N6-(dihydrolipoyl)lysine (R12432, EC 2.3.1.204). Catalysed by lipoyl-[GcvH]:protein N-lipoyltransferase: LT972_13190.
(R)-Lipoate => Lipoyl-AMP. ATP + (R)-Lipoate <=> Diphosphate + Lipoyl-AMP (R07770, EC 6.3.1.20). Catalysed by lipoate---protein ligase: LT972_11835.
Octanoic acid => [Lipoyl-carrier protein E2]-N6-octanoyl-L-lysine. ATP + Octanoic acid + Lipoyl-carrier protein E2 <=> [Lipoyl-carrier protein E2]-N6-octanoyl-L-lysine + AMP + Diphosphate (R12429, EC 6.3.1.20). Catalysed by lipoate---protein ligase: LT972_11835.
(R)-Lipoate => Lipoylprotein. ATP + (R)-Lipoate + Glycine cleavage system H <=> Lipoylprotein + AMP + Diphosphate (R12433, EC 6.3.1.20). Catalysed by lipoate---protein ligase: LT972_11835.
Dihydrolipoate => Dihydrolipoyl-AMP. ATP + Dihydrolipoate <=> Dihydrolipoyl-AMP + Diphosphate (R12434). Catalysed by lipoate---protein ligase: LT972_11835.
(R)-Lipoate => Enzyme N6-(lipoyl)lysine. ATP + (R)-Lipoate + Lipoyl-carrier protein E2 <=> Enzyme N6-(lipoyl)lysine + AMP + Diphosphate (R12449, EC 6.3.1.20). Catalysed by lipoate---protein ligase: LT972_11835.

This pathway is Lipoic acid metabolism - Halobacterium litoreum.
KEGG pathway hlu00785
Class: Metabolism > Metabolism of cofactors and vitamins

[Modules complete in this genome]
Glycine cleavage system (M00621)
Pyruvate oxidation, pyruvate => acetyl-CoA (M00307)
